Myo-inositol biosynthesis in Apis cerana cerana

Class: Polyol metabolism. Proteins placed by automatic annotation (unreviewed entries).

Sub-pathway: myo-inositol from D-glucose 6-phosphate
Step 1 of 2: inositol-3-phosphate synthase (EC 5.5.1.4). Genes: APICC_04905 (A0A2A3E1Y2)
  D-glucose 6-phosphate = 1D-myo-inositol 3-phosphate [RHEA:10716]
Step 2 of 2: inositol-phosphate phosphatase (EC 3.1.3.25). Genes: APICC_01458 (A0A2A3E2S9), APICC_06735 (A0A2A3EBH5)
  a myo-inositol phosphate + H2O = myo-inositol + phosphate [RHEA:24056]

Not placed at a step:
Other members. Genes: APICC_02082 (A0A2A3EA11)
